Organism: Panicum hallii
Source: MapMan bin assignment (PLAZA 5.0)

Genes assigned to this bin (1):
- Pahal.2G425000

MapMan bin: Vesicle trafficking > post-Golgi trafficking > target membrane fusion > membrane fusion complexes > Qc-type SNARE components > SFT12-group component
Identifier: 22.3.5.1.4.5
Parent bin: Vesicle trafficking > post-Golgi trafficking > target membrane fusion > membrane fusion complexes > Qc-type SNARE components
